Organism: Marchantia polymorpha
Source: MapMan bin assignment (PLAZA 5.0)

Genes assigned to this bin (1):
- Mapoly0029s0154

MapMan bin: Multi-process regulation > calcium-dependent signalling > calcium sensor (CaM)
Identifier: 27.7.1
Parent bin: Multi-process regulation > calcium-dependent signalling
